# Monobactam biosynthesis - Cylindrospermopsis raciborskii
KEGG pathway crk00261
Organism: Cylindrospermopsis raciborskii (Prokaryotes > Bacteria > Cyanobacteriota > Cylindrospermopsis)
The steps and any description are KEGG's general ones. This genome's genes are matched to them by orthology.
Class: Metabolism > Biosynthesis of other secondary metabolites

[Reactions]
L-4-Hydroxyphenylglycine + L-Arginine + L-Serine => Nocardicin G. 5 ATP + 3 L-4-Hydroxyphenylglycine + L-Arginine + L-Serine + H2O <=> 5 AMP + 5 Diphosphate + Nocardicin G + L-4-Hydroxyphenylglycyl-L-arginine (R10880). Catalysed by MbtH protein: L3I90_08790.
L-Aspartate => 4-Phospho-L-aspartate. ATP + L-Aspartate <=> ADP + 4-Phospho-L-aspartate (R00480, EC 2.7.2.4). Catalysed by aspartate kinase: L3I90_07240.
Sulfate => Adenylyl sulfate. ATP + Sulfate <=> Diphosphate + Adenylyl sulfate (R00529, EC 2.7.7.4). Catalysed by sulfate adenylyltransferase: sat (L3I90_10060).
Pyruvate + L-Aspartate 4-semialdehyde => (2S,4S)-4-Hydroxy-2,3,4,5-tetrahydrodipicolinate. L-Aspartate 4-semialdehyde + Pyruvate <=> (2S,4S)-4-Hydroxy-2,3,4,5-tetrahydrodipicolinate + H2O (R10147, EC 4.3.3.7). Catalysed by 4-hydroxy-tetrahydrodipicolinate synthase: dapA (L3I90_03400).
(2S,4S)-4-Hydroxy-2,3,4,5-tetrahydrodipicolinate => 2,3,4,5-Tetrahydrodipicolinate. 2,3,4,5-Tetrahydrodipicolinate + NAD+ + H2O <=> (2S,4S)-4-Hydroxy-2,3,4,5-tetrahydrodipicolinate + NADH + H+ (R04198, EC 1.17.1.8). Catalysed by 4-hydroxy-tetrahydrodipicolinate reductase: dapB (L3I90_13685).
(2S,4S)-4-Hydroxy-2,3,4,5-tetrahydrodipicolinate => 2,3,4,5-Tetrahydrodipicolinate. 2,3,4,5-Tetrahydrodipicolinate + NADP+ + H2O <=> (2S,4S)-4-Hydroxy-2,3,4,5-tetrahydrodipicolinate + NADPH + H+ (R04199, EC 1.17.1.8). Catalysed by 4-hydroxy-tetrahydrodipicolinate reductase: dapB.

[Other genes on the map]
L3I90_03405: aspartate-semialdehyde dehydrogenase [K00133; EC 1.2.1.11]
